One subsystem of AGORA2 Anaeroplasma bactoclasticum ATCC 27112, a genome-scale metabolic model of Anaeroplasma bactoclasticum ATCC 27112, version 2.01: 20 reactions and 20 genes.

reaction | equation | compartment | EC | gene rule | PMID
Acetyl Coenzyme A Synthetase | Acetate + ATP + CoA => Acetyl-CoA + AMP + Diphosphate | cytosol | 6.2.1.1 | - | -
alcohol dehydrogenase (ethanol) | Ethanol + NAD+ <=> Acetaldehyde + H+ + NADH | cytosol | 1.1.1.1, 1.1.1.71 | Anaeroplasma_bactoclasticum_ATCC_27112__.RAST.CDS.1990 or Anaeroplasma_bactoclasticum_ATCC_27112__.RAST.CDS.1180 | -
Enolase | D-Glycerate 2-phosphate <=> H2O + Phosphoenolpyruvate | cytosol | 4.2.1.11 | Anaeroplasma_bactoclasticum_ATCC_27112__.RAST.CDS.965 | -
Pyruvate Kinase | ADP + H+ + Phosphoenolpyruvate => ATP + Pyruvate | cytosol | 2.7.1.40 | Anaeroplasma_bactoclasticum_ATCC_27112__.RAST.CDS.1322 or Anaeroplasma_bactoclasticum_ATCC_27112__.RAST.CDS.766 | -
L-Lactate Dehydrogenase | L-lactate + NAD+ <=> H+ + NADH + Pyruvate | cytosol | 1.1.1.27 | Anaeroplasma_bactoclasticum_ATCC_27112__.RAST.CDS.1077 or Anaeroplasma_bactoclasticum_ATCC_27112__.RAST.CDS.840 | -
aldose 1-epimerase (glucose), reversible | beta D-glucose <=> D-glucose | cytosol | 5.1.3.3 | Anaeroplasma_bactoclasticum_ATCC_27112__.RAST.CDS.1074 or Anaeroplasma_bactoclasticum_ATCC_27112__.RAST.CDS.67 | -
Hexokinase (D-Glucose:ATP) | ATP + D-glucose => ADP + D-Glucose 6-phosphate + H+ | cytosol | 2.7.1.1, 2.7.1.2 | Anaeroplasma_bactoclasticum_ATCC_27112__.RAST.CDS.1653 | -
alpha-D-Glucose 6-phosphate ketol-isomerase | D-Glucose 6-phosphate <=> beta-D-glucose 6-phosphate | cytosol | 5.3.1.9 | Anaeroplasma_bactoclasticum_ATCC_27112__.RAST.CDS.1601 | -
beta-D-Glucose 6-phosphate ketol-isomerase | beta-D-glucose 6-phosphate <=> D-Fructose 6-phosphate | cytosol | 5.3.1.9 | Anaeroplasma_bactoclasticum_ATCC_27112__.RAST.CDS.1601 | -
Phosphofructokinase | ATP + D-Fructose 6-phosphate => ADP + D-Fructose 1,6-bisphosphate + H+ | cytosol | 2.7.1.11 | Anaeroplasma_bactoclasticum_ATCC_27112__.RAST.CDS.1324 or Anaeroplasma_bactoclasticum_ATCC_27112__.RAST.CDS.1323 | -
Fructose-Bisphosphate Aldolase | D-Fructose 1,6-bisphosphate <=> Dihydroxyacetone phosphate + Glyceraldehyde 3-phosphate | cytosol | 4.1.2.13 | Anaeroplasma_bactoclasticum_ATCC_27112__.RAST.CDS.1678 or Anaeroplasma_bactoclasticum_ATCC_27112__.RAST.CDS.1682 | -
Triose-Phosphate Isomerase | Dihydroxyacetone phosphate <=> Glyceraldehyde 3-phosphate | cytosol | 5.3.1.1 | Anaeroplasma_bactoclasticum_ATCC_27112__.RAST.CDS.536 | -
Glyceraldehyde-3-Phosphate Dehydrogenase | Glyceraldehyde 3-phosphate + NAD+ + phosphate <=> 3-Phospho-D-glyceroyl phosphate + H+ + NADH | cytosol | 1.2.1.12, 1.2.1.59 | Anaeroplasma_bactoclasticum_ATCC_27112__.RAST.CDS.1178 | -
Phosphoglycerate Kinase | 3-Phospho-D-glycerate + ATP <=> 3-Phospho-D-glyceroyl phosphate + ADP | cytosol | 2.7.2.3 | Anaeroplasma_bactoclasticum_ATCC_27112__.RAST.CDS.534 | -
Glucose-6-Phosphate Isomerase | D-Glucose 6-phosphate <=> D-Fructose 6-phosphate | cytosol | 5.3.1.9 | Anaeroplasma_bactoclasticum_ATCC_27112__.RAST.CDS.1601 | -
Phosphoglucomutase | D-Glucose 1-phosphate <=> D-Glucose 6-phosphate | cytosol | 5.4.2.2, 5.4.2.5, 5.4.2.8 | - | -
glucose-1-phosphate adenylyltransferase | ATP + D-Glucose 1-phosphate + H+ => ADP alpha-D-glucoside(2-) + Diphosphate | cytosol | 2.7.7.27 | Anaeroplasma_bactoclasticum_ATCC_27112__.RAST.CDS.815 and unknown gene | -
ATPD-glucose 6-phosphotransferase | ATP + beta D-glucose => ADP + beta-D-glucose 6-phosphate + H+ | cytosol | 2.7.1.1 | Anaeroplasma_bactoclasticum_ATCC_27112__.RAST.CDS.1653 | -
Phosphofructokinase | ATP + D-Tagatose 6-phosphate => ADP + H+ + D-Tagatose 1,6-biphosphate | cytosol | 2.7.1.11 | Anaeroplasma_bactoclasticum_ATCC_27112__.RAST.CDS.1323 or Anaeroplasma_bactoclasticum_ATCC_27112__.RAST.CDS.1324 | -
Phosphoglycerate Mutase | D-Glycerate 2-phosphate <=> 3-Phospho-D-glycerate | cytosol | 5.4.2.1, 5.4.2.11, 5.4.2.12 | Anaeroplasma_bactoclasticum_ATCC_27112__.RAST.CDS.962 | -

Genes: Anaeroplasma_bactoclasticum_ATCC_27112__.RAST.CDS.1990, Anaeroplasma_bactoclasticum_ATCC_27112__.RAST.CDS.1180, Anaeroplasma_bactoclasticum_ATCC_27112__.RAST.CDS.965, Anaeroplasma_bactoclasticum_ATCC_27112__.RAST.CDS.1678, Anaeroplasma_bactoclasticum_ATCC_27112__.RAST.CDS.1682, Anaeroplasma_bactoclasticum_ATCC_27112__.RAST.CDS.1601, Anaeroplasma_bactoclasticum_ATCC_27112__.RAST.CDS.1074, Anaeroplasma_bactoclasticum_ATCC_27112__.RAST.CDS.67, Anaeroplasma_bactoclasticum_ATCC_27112__.RAST.CDS.1178, Anaeroplasma_bactoclasticum_ATCC_27112__.RAST.CDS.815, Anaeroplasma_bactoclasticum_ATCC_27112__.RAST.CDS.1653, Anaeroplasma_bactoclasticum_ATCC_27112__.RAST.CDS.1077, Anaeroplasma_bactoclasticum_ATCC_27112__.RAST.CDS.840, Anaeroplasma_bactoclasticum_ATCC_27112__.RAST.CDS.1324, Anaeroplasma_bactoclasticum_ATCC_27112__.RAST.CDS.1323, Anaeroplasma_bactoclasticum_ATCC_27112__.RAST.CDS.534, Anaeroplasma_bactoclasticum_ATCC_27112__.RAST.CDS.962, Anaeroplasma_bactoclasticum_ATCC_27112__.RAST.CDS.1322, Anaeroplasma_bactoclasticum_ATCC_27112__.RAST.CDS.766, Anaeroplasma_bactoclasticum_ATCC_27112__.RAST.CDS.536

Subsystem: Glycolysis/gluconeogenesis